EMBL GEMs Dissulfuribacter thermophilus S69: Transport, Outer Membrane Porin
Organism: Dissulfuribacter thermophilus S69
49 reactions and 1 gene.
The model file names no subsystems; reactions are grouped by the subsystem or pathway that their identifiers have in BiGG, VMH, KEGG or MetaCyc, so a group may be only a fragment of its pathway.

- Acetate [extracellular space] <=> Acetate [periplasm]. Acetate transport via diffusion (extracellular to periplasm), encoded by WP_067617726.1.
- Agmatine [extracellular space] <=> Agmatine [periplasm]. Agmatine transport via diffusion (extracellular to periplasm), no gene assigned.
- N-Acetyl-D-glucosamine(anhydrous)N-Acetylmuramic acid [extracellular space] <=> N-Acetyl-D-glucosamine(anhydrous)N-Acetylmuramic acid [periplasm]. GlcNAc-anhMurNAc transport via diffusion (extracellular to periplasm), no gene assigned.
- L-Aspartate [extracellular space] <=> L-Aspartate [periplasm]. L-aspartate transport via diffusion (extracellular to periplasm), no gene assigned.
- Butyrate (n-C4:0) [extracellular space] <=> Butyrate (n-C4:0) [periplasm]. Butyrate transport via diffusion (extracellular to periplasm), encoded by WP_067617726.1.
- Calcium [extracellular space] <=> Calcium [periplasm]. Calcium (Ca+2) transport via diffusion (extracellular to periplasm) (EC 3.6.3.8), encoded by WP_067617726.1.
- Cadmium [extracellular space] <=> Cadmium [periplasm]. Cadmium (Cd+2) transport via diffusion (extracellular to periplasm), encoded by WP_067617726.1.
- Cys-Gly [extracellular space] <=> Cys-Gly [periplasm]. L-Cysteinylglycine transport via diffusion (extracellular to periplasm), no gene assigned.
- N,N'-diacetylchitobiose [extracellular space] <=> N,N'-diacetylchitobiose [periplasm]. Chitobiose transport via diffusion (extracellular to periplasm), no gene assigned.
- Chloride [extracellular space] <=> Chloride [periplasm]. Chloride (Cl-1) transport via diffusion (extracellular to periplasm), encoded by WP_067617726.1.
- CO2 [extracellular space] <=> CO2 [periplasm]. CO2 transport via diffusion (extracellular to periplasm), encoded by WP_067617726.1.
- Cu2+ [extracellular space] <=> Cu2+ [periplasm]. Copper (Cu+2) transport via diffusion (extracellular to periplasm), encoded by WP_067617726.1.
- Cu+ [extracellular space] <=> Cu+ [periplasm]. Copper (Cu+1) transport via diffusion (extracellular to periplasm), encoded by WP_067617726.1.
- Decanoate (n-C10:0) [extracellular space] <=> Decanoate (n-C10:0) [periplasm]. Decanoate transport via diffusion (extracellular to periplasm), no gene assigned.
- Ethanol [extracellular space] <=> Ethanol [periplasm]. Ethanol transport via diffusion (extracellular to periplasm), encoded by WP_067617726.1.
- Fe2+ [extracellular space] <=> Fe2+ [periplasm]. Iron (II) transport via diffusion (extracellular to periplasm), encoded by WP_067617726.1.
- Fe3+ [extracellular space] <=> Fe3+ [periplasm]. Iron (III) transport via diffusion (extracellular to periplasm), encoded by WP_067617726.1.
- Formate [extracellular space] <=> Formate [periplasm]. Formate transport via diffusion (extracellular to periplasm), encoded by WP_067617726.1.
- Sn-Glycero-3-phosphoethanolamine [extracellular space] <=> Sn-Glycero-3-phosphoethanolamine [periplasm]. Glycero-3-phosphoethanolamine transport via diffusion (extracellular to periplasm), no gene assigned.
- Glycerophosphoglycerol [extracellular space] <=> Glycerophosphoglycerol [periplasm]. Glycerophoglycerol transport via diffusion (extracellular to periplasm), no gene assigned.
- D-Glucuronate [extracellular space] <=> D-Glucuronate [periplasm]. D-glucuronat transport via diffusion (extracellular to periplasm), encoded by WP_067617726.1.
- Glycerol [extracellular space] <=> Glycerol [periplasm]. Glycerol transport via diffusion (extracellular to periplasm), encoded by WP_067617726.1.
- H2O [extracellular space] <=> H2O [periplasm]. H2O transport via diffusion (extracellular to periplasm), encoded by WP_067617726.1 (can also be spontaneous).
- Hydrogen sulfide [extracellular space] <=> Hydrogen sulfide [periplasm]. H2s transport via diffusion (extracellular to periplasm), no gene assigned.
- H2 [extracellular space] <=> H2 [periplasm]. Hydrogen transport via diffusion (extracellular to periplasm), encoded by WP_067617726.1.
- H+ [extracellular space] <=> H+ [periplasm]. Proton transport via diffusion (extracellular to periplasm), encoded by WP_067617726.1.
- Hypoxanthine [extracellular space] <=> Hypoxanthine [periplasm]. Hypoxanthine transport via diffusion (extracellular to periplasm), encoded by WP_067617726.1.
- L-Isoleucine [extracellular space] <=> L-Isoleucine [periplasm]. L-isoleucine transport via diffusion (extracellular to periplasm), encoded by WP_067617726.1.
- Potassium [extracellular space] <=> Potassium [periplasm]. Potassium transport via diffusion (extracellular to periplasm), encoded by WP_067617726.1.
- L-Leucine [extracellular space] <=> L-Leucine [periplasm]. L-leucine transport via diffusion (extracellular to periplasm), encoded by WP_067617726.1.
- Methanol [extracellular space] <=> Methanol [periplasm]. Methanol transport via diffusion (extracellular to periplasm), encoded by WP_067617726.1.
- Magnesium [extracellular space] <=> Magnesium [periplasm]. Magnesium (Mg+2) transport via diffusion (extracellular to periplasm), encoded by WP_067617726.1.
- Mn2+ [extracellular space] <=> Mn2+ [periplasm]. Manganese (Mn+2) transport via diffusion (extracellular to periplasm), encoded by WP_067617726.1.
- Sodium [extracellular space] <=> Sodium [periplasm]. Sodium transport via diffusion (extracellular to periplasm), encoded by WP_067617726.1.
- Ammonium [extracellular space] <=> Ammonium [periplasm]. Ammonia transport via diffusion (extracellular to periplasm), encoded by WP_067617726.1 (can also be spontaneous).
- Nickel [extracellular space] <=> Nickel [periplasm]. Nickel transport via diffusion (extracellular to periplasm), encoded by WP_067617726.1.
- Nitrite [extracellular space] <=> Nitrite [periplasm]. Nitrite transport via diffusion (extracellular to periplasm), encoded by WP_067617726.1.
- Nitrate [extracellular space] <=> Nitrate [periplasm]. Nitrate transport via diffusion (extracellular to periplasm), encoded by WP_067617726.1.
- Octanoate (n-C8:0) [extracellular space] <=> Octanoate (n-C8:0) [periplasm]. Octanoate transport via diffusion (extracellular to periplasm), no gene assigned.
- Phosphate [extracellular space] <=> Phosphate [periplasm]. Phosphate transport via diffusion (extracellular to periplasm), encoded by WP_067617726.1.
- Propionate (n-C3:0) [extracellular space] <=> Propionate (n-C3:0) [periplasm]. Propionate transport via diffusion, encoded by WP_067617726.1.
- L-Prolinylglycine [extracellular space] <=> L-Prolinylglycine [periplasm]. L-Prolinylglycine transport via diffusion (extracellular to periplasm), no gene assigned.
- Pyruvate [extracellular space] <=> Pyruvate [periplasm]. Pyruvate transport via diffusion (extracellular to periplasm), encoded by WP_067617726.1.
- Sulfite [extracellular space] <=> Sulfite [periplasm]. Sulfite transport via diffusion (extracellular to periplasm), encoded by WP_067617726.1.
- Sulfate [extracellular space] <=> Sulfate [periplasm]. Sulfate transport via diffusion (extracellular to periplasm), encoded by WP_067617726.1.
- Thiosulfate [extracellular space] <=> Thiosulfate [periplasm]. Thiosulfate transport via diffusion (extracellular to periplasm), encoded by WP_067617726.1.
- UMP [extracellular space] <=> UMP [periplasm]. UMP transport via diffusion (extracellular to periplasm), no gene assigned.
- L-Valine [extracellular space] <=> L-Valine [periplasm]. L-valine transport via diffusion (extracellular to periplasm), encoded by WP_067617726.1.
- Zinc [extracellular space] <=> Zinc [periplasm]. Zinc (Zn+2) transport via diffusion (extracellular to periplasm), encoded by WP_067617726.1.